eriodictyol C-glucosylation

Organism: Salvia miltiorrhiza Bunge
Source: RedsageCyc enzyme list, placed on PMN pathways by enzyme name (computationally predicted pathway/genome database)

Identifier: PWY-7188
Synonyms: eriodictyol C-glucosylation
Pathway class: Flavone Biosynthesis
Linked pathways: (2S)-eriodictyol -> luteolin biosynthesis
Expected taxonomic range: Viridiplantae
Expected taxonomic range: Viridiplantae
References: PMID 17404902, 1824129, 16651765, 12026171, 11172671, 20647377, 19411659, 16494903

Summary (from the reference record of this pathway):
C-glycosides are widespread in the plant kingdom and have been shown to occur in at least 20 families of angiosperms. Moreover, they have also been found in insects and microbes [PMID 17404902] and are attributed to a broad range of biological activities. They act as antioxidants [PMID 1824129], show antimicrobial activity [PMID 16651765], facilitate mycorrhizal symbioses [PMID 12026171], screen and protect from UV and are valuable agents in preventing lipoprotein oxidation and cancer development [PMID 11172671] in humans. C-glycosideflavonoids represent the largest group of C-glycosides and are especially dominant in cereals such as maize, wheat and rice [PMID 17404902]. The special attachment of the aglycone directly to the C1 of the pyranose ring of a sugar confers high structural stability to the C-glycosides which even withstand acidic treatment. The pathway has been shown to proceed via 2-hydroxyflavanone precursors. This first committed reaction of the pathway is catalyzed by a flavanone 2-hydroxylase which hydoxylates the corresponding flavanones [PMID 20647377]. The C-glycosyltransferase only acts on the open form of the 2-hydroxyflavanones, i.e. dibenzoylmethane tautomers which are subsequently glycosylated in either the 6C or 8C position of the A ring [PMID 19411659]. In vitro experiments showed that upon acidic treatment the 2-hydroxyflavanone glucosides were dehydrated to the corresponding flavones forming a mixture of 6C and 8C-glycosylflavones. However, in planta experiments demonstrated the existence of a C-glycosylflavanone dehydratase which preferentially catalyzed the formation of 6C-glycosylflavones [PMID 19411659]. C-glycosylflavones extracted from rice revealed a pattern of β-D-glucose attached to 6C and β-D-arabinopyranose attached to 8C of the A-ring whereas in wheat the pattern was β-D-glucose in 6C and β-D-xylopyranose in the 8C position [PMID 16494903]. To date the characterized C-glycosyltransferases only act on UDP-α-D-glucose in vitro [PMID 19411659] and the question whether or not one or more C-glycosyltransferases are involved in the pathway remains to be shown. Besides orientin and isoorientin various other C-glycosylflavones in cereals are produced from either (2S)-naringenin (see C-glycosylflavone biosynthesis I) or (2S)-pinocembrin (see C-glycosylflavone biosynthesis III).

Reactions in order:
1. (2S)-eriodictyol + a reduced [NADPH-hemoprotein reductase] + dioxygen + H+ => 2-hydroxyeriodictyol + an oxidized [NADPH-hemoprotein reductase] + H2O (EC 1.14.14.162; RXN-14077)
   no enzyme is linked to this step in the database
2. 2-hydroxyeriodictyol <=> 1-(3,4-dihydroxyphenyl)-3-(2,4,6-trihydroxyphenyl)propane-1,3-dione + H+ (RXN-14078; spontaneous)
3. UDP-α-D-glucose + 1-(3,4-dihydroxyphenyl)-3-(2,4,6-trihydroxyphenyl)propane-1,3-dione => 1-(3,4-dihydroxyphenyl)-3-(3-C-glucosyl-2,4,6-trihydroxyphenyl)propane-1,3-dione + UDP + H+ (EC 2.4.1.360; RXN-14079)
   enzyme: 1-(3,4-dihydroxyphenyl)-3-(2,4,6-trihydroxyphenyl)propane-1,3-dione 3-C-glucosyltransferase, encoded by SMIL_00006487, SMIL_00006488, SMIL_00006489, SMIL_00029769
4. 1-(3,4-dihydroxyphenyl)-3-(3-C-glucosyl-2,4,6-trihydroxyphenyl)propane-1,3-dione => isoorientin + H2O (EC 4.2.1.M14; RXN-14081)
   no enzyme is linked to this step in the database
5. 1-(3,4-dihydroxyphenyl)-3-(3-C-glucosyl-2,4,6-trihydroxyphenyl)propane-1,3-dione => orientin + H2O (EC 4.2.1.M14; RXN-14082)
   no enzyme is linked to this step in the database
   follows step 3

Genes (4): SMIL_00006487, SMIL_00006488, SMIL_00006489, SMIL_00029769
